Coenzyme metabolism > iron-sulfur cluster assembly machinery > plastidial SUF system > assembly phase > SUF-SE sulfur transfer complex > cysteine desulfurase activator component SUF-E2/3
Ceratophyllum demersum, MapMan bin assignment (PLAZA 5.0)

Identifier: 7.11.1.1.2.3
Parent bin: Coenzyme metabolism > iron-sulfur cluster assembly machinery > plastidial SUF system > assembly phase > SUF-SE sulfur transfer complex

Genes assigned to this bin (2):
- CDE04G1995
- CDE09G1335
